One subsystem of EMBL GEMs Azorhizobium caulinodans ORS 571, a genome-scale metabolic model of Azorhizobium caulinodans ORS 571: 120 reactions and 52 genes.
The model file names no subsystems; reactions are grouped by the subsystem or pathway that their identifiers have in BiGG, VMH, KEGG or MetaCyc, so a group may be only a fragment of its pathway.

1. 3-oxoacyl-[acyl-carrier-protein] reductase (n-C4:0), EC 1.1.1.100
   Acetoacetyl-ACP + H+ + Nicotinamide adenine dinucleotide phosphate - reduced <-> (3R)-3-Hydroxyacyl-[acyl-carrier protein] + Nicotinamide adenine dinucleotide phosphate  (cytosol)
   Genes: WP_012168836.1 or WP_012170588.1 or WP_012172714.1 or WP_012172833.1

2. 3-hydroxyacyl-[acyl-carrier-protein] dehydratase (n-C4:0), EC 4.2.1.58
   (3R)-3-Hydroxyacyl-[acyl-carrier protein] -> But-2-enoyl-[acyl-carrier protein] + H2O  (cytosol)
   Genes: WP_012170930.1 or WP_043879825.1

3. Enoyl-[acyl-carrier-protein] reductase (NADH) (n-C4:0), EC 2.3.1.-
   But-2-enoyl-[acyl-carrier protein] + H+ + Nicotinamide adenine dinucleotide - reduced -> Butyryl-ACP (n-C4:0ACP) + Nicotinamide adenine dinucleotide  (cytosol)
   Genes: WP_012169462.1 or WP_012170282.1 or WP_012173163.1

4. 3-oxoacyl-[acyl-carrier-protein] synthase (n-C6:0), EC 2.3.1.86
   Butyryl-ACP (n-C4:0ACP) + H+ + Malonyl-[acyl-carrier protein] -> 3-Oxohexanoyl-[acyl-carrier protein] + Acyl carrier protein + CO2  (cytosol)
   Genes: WP_012172835.1 or WP_012173162.1 or WP_043880257.1

5. 3-oxoacyl-[acyl-carrier-protein] reductase (n-C6:0), EC 2.3.1.86
   3-Oxohexanoyl-[acyl-carrier protein] + H+ + Nicotinamide adenine dinucleotide phosphate - reduced <-> (R)-3-Hydroxyhexanoyl-[acyl-carrier protein] + Nicotinamide adenine dinucleotide phosphate  (cytosol)
   Genes: WP_012168836.1 or WP_012170588.1 or WP_012172714.1 or WP_012172833.1

6. 3-hydroxyacyl-[acyl-carrier-protein] dehydratase (n-C6:0), EC 4.2.1.59
   (R)-3-Hydroxyhexanoyl-[acyl-carrier protein] -> H2O + Trans-Hex-2-enoyl-[acyl-carrier protein]  (cytosol)
   Genes: WP_012170930.1 or WP_043879825.1

7. Enoyl-[acyl-carrier-protein] reductase (NADH) (n-C6:0), EC 2.3.1.-
   H+ + Nicotinamide adenine dinucleotide - reduced + Trans-Hex-2-enoyl-[acyl-carrier protein] -> Hexanoyl-ACP (n-C6:0ACP) + Nicotinamide adenine dinucleotide  (cytosol)
   Genes: WP_012169462.1 or WP_012170282.1 or WP_012173163.1

8. 3-oxoacyl-[acyl-carrier-protein] synthase (n-C8:0), EC 2.3.1.86
   H+ + Hexanoyl-ACP (n-C6:0ACP) + Malonyl-[acyl-carrier protein] -> 3-Oxooctanoyl-[acyl-carrier protein] + Acyl carrier protein + CO2  (cytosol)
   Genes: WP_012172835.1 or WP_012173162.1 or WP_043880257.1

9. 3-oxoacyl-[acyl-carrier-protein] reductase (n-C8:0), EC 2.3.1.86
   3-Oxooctanoyl-[acyl-carrier protein] + H+ + Nicotinamide adenine dinucleotide phosphate - reduced <-> (R)-3-Hydroxyoctanoyl-[acyl-carrier protein] + Nicotinamide adenine dinucleotide phosphate  (cytosol)
   Genes: WP_012168836.1 or WP_012170588.1 or WP_012172714.1 or WP_012172833.1

10. 3-hydroxyacyl-[acyl-carrier-protein] dehydratase (n-C8:0), EC 4.2.1.59
   (R)-3-Hydroxyoctanoyl-[acyl-carrier protein] -> H2O + Trans-Oct-2-enoyl-[acyl-carrier protein]  (cytosol)
   Genes: WP_012170930.1 or WP_043879825.1

11. Enoyl-[acyl-carrier-protein] reductase (NADH) (n-C8:0), EC 2.3.1.-
   H+ + Nicotinamide adenine dinucleotide - reduced + Trans-Oct-2-enoyl-[acyl-carrier protein] -> Nicotinamide adenine dinucleotide + Octanoyl-ACP (n-C8:0ACP)  (cytosol)
   Genes: WP_012169462.1 or WP_012170282.1 or WP_012173163.1

12. 3-oxoacyl-[acyl-carrier-protein] synthase (n-C10:0), EC 2.3.1.86
   H+ + Malonyl-[acyl-carrier protein] + Octanoyl-ACP (n-C8:0ACP) -> 3-Oxodecanoyl-[acyl-carrier protein] + Acyl carrier protein + CO2  (cytosol)
   Genes: WP_012172835.1 or WP_012173162.1 or WP_043880257.1

13. 3-oxoacyl-[acyl-carrier-protein] reductase (n-C10:0), EC 2.3.1.86
   3-Oxodecanoyl-[acyl-carrier protein] + H+ + Nicotinamide adenine dinucleotide phosphate - reduced <-> (R)-3-Hydroxydecanoyl-[acyl-carrier protein] + Nicotinamide adenine dinucleotide phosphate  (cytosol)
   Genes: WP_012168836.1 or WP_012170588.1 or WP_012172714.1 or WP_012172833.1

14. 3-hydroxyacyl-[acyl-carrier-protein] dehydratase (n-C10:0), EC 4.2.1.59
   (R)-3-Hydroxydecanoyl-[acyl-carrier protein] -> H2O + Trans-Dec-2-enoyl-[acyl-carrier protein]  (cytosol)
   Genes: WP_012170930.1 or WP_043879825.1

15. Enoyl-[acyl-carrier-protein] reductase (NADH) (n-C10:0), EC 2.3.1.-
   H+ + Nicotinamide adenine dinucleotide - reduced + Trans-Dec-2-enoyl-[acyl-carrier protein] -> Decanoyl-ACP (n-C10:0ACP) + Nicotinamide adenine dinucleotide  (cytosol)
   Genes: WP_012169462.1 or WP_012170282.1 or WP_012173163.1

16. 3-oxoacyl-[acyl-carrier-protein] synthase (n-C12:0), EC 2.3.1.86
   Decanoyl-ACP (n-C10:0ACP) + H+ + Malonyl-[acyl-carrier protein] -> 3-Oxododecanoyl-[acyl-carrier protein] + Acyl carrier protein + CO2  (cytosol)
   Genes: WP_012172835.1 or WP_012173162.1 or WP_043880257.1

17. 3-oxoacyl-[acyl-carrier-protein] reductase (n-C12:0), EC 2.3.1.86
   3-Oxododecanoyl-[acyl-carrier protein] + H+ + Nicotinamide adenine dinucleotide phosphate - reduced <-> (R)-3-Hydroxydodecanoyl-[acyl-carrier protein] + Nicotinamide adenine dinucleotide phosphate  (cytosol)
   Genes: WP_012168836.1 or WP_012170588.1 or WP_012172714.1 or WP_012172833.1

18. 3-hydroxyacyl-[acyl-carrier-protein] dehydratase (n-C12:0), EC 4.2.1.59
   (R)-3-Hydroxydodecanoyl-[acyl-carrier protein] -> H2O + Trans-Dodec-2-enoyl-[acyl-carrier protein]  (cytosol)
   Genes: WP_012170930.1 or WP_043879825.1

19. Enoyl-[acyl-carrier-protein] reductase (NADH) (n-C12:0), EC 2.3.1.-
   H+ + Nicotinamide adenine dinucleotide - reduced + Trans-Dodec-2-enoyl-[acyl-carrier protein] -> Dodecanoyl-ACP (n-C12:0ACP) + Nicotinamide adenine dinucleotide  (cytosol)
   Genes: WP_012169462.1 or WP_012170282.1 or WP_012173163.1

20. 3-oxoacyl-[acyl-carrier-protein] synthase (n-C14:0), EC 2.3.1.86
   Dodecanoyl-ACP (n-C12:0ACP) + H+ + Malonyl-[acyl-carrier protein] -> 3-Oxotetradecanoyl-[acyl-carrier protein] + Acyl carrier protein + CO2  (cytosol)
   Genes: WP_012172835.1 or WP_012173162.1 or WP_043880257.1

21. 3-oxoacyl-[acyl-carrier-protein] reductase (n-C14:0), EC 2.3.1.86
   3-Oxotetradecanoyl-[acyl-carrier protein] + H+ + Nicotinamide adenine dinucleotide phosphate - reduced <-> (R)-3-Hydroxytetradecanoyl-[acyl-carrier protein] + Nicotinamide adenine dinucleotide phosphate  (cytosol)
   Genes: WP_012168836.1 or WP_012170588.1 or WP_012172714.1 or WP_012172833.1

22. 3-hydroxyacyl-[acyl-carrier-protein] dehydratase (n-C14:0), EC 4.2.1.59
   (R)-3-Hydroxytetradecanoyl-[acyl-carrier protein] -> H2O + Trans-Tetradec-2-enoyl-[acyl-carrier protein]  (cytosol)
   Genes: WP_012170930.1 or WP_043879825.1

23. Enoyl-[acyl-carrier-protein] reductase (NADH) (n-C14:0), EC 2.3.1.-
   H+ + Nicotinamide adenine dinucleotide - reduced + Trans-Tetradec-2-enoyl-[acyl-carrier protein] -> Myristoyl-ACP (n-C14:0ACP) + Nicotinamide adenine dinucleotide  (cytosol)
   Genes: WP_012169462.1 or WP_012170282.1 or WP_012173163.1

24. 3-oxoacyl-[acyl-carrier-protein] synthase (n-C16:0), EC 2.3.1.86
   H+ + Malonyl-[acyl-carrier protein] + Myristoyl-ACP (n-C14:0ACP) -> 3-Oxohexadecanoyl-[acyl-carrier protein] + Acyl carrier protein + CO2  (cytosol)
   Genes: WP_012172835.1 or WP_012173162.1 or WP_043880257.1

25. 3-oxoacyl-[acyl-carrier-protein] reductase (n-C16:0), EC 2.3.1.86
   3-Oxohexadecanoyl-[acyl-carrier protein] + H+ + Nicotinamide adenine dinucleotide phosphate - reduced <-> R-3-hydroxypalmitoyl-[acyl-carrier protein] + Nicotinamide adenine dinucleotide phosphate  (cytosol)
   Genes: WP_012168836.1 or WP_012170588.1 or WP_012172714.1 or WP_012172833.1

26. 3-hydroxyacyl-[acyl-carrier-protein] dehydratase (n-C16:0), EC 4.2.1.59
   R-3-hydroxypalmitoyl-[acyl-carrier protein] -> H2O + Trans-Hexadec-2-enoyl-[acyl-carrier protein]  (cytosol)
   Genes: WP_012170930.1 or WP_043879825.1

27. Enoyl-[acyl-carrier-protein] reductase (NADH) (n-C16:0), EC 1.3.1.9
   H+ + Nicotinamide adenine dinucleotide - reduced + Trans-Hexadec-2-enoyl-[acyl-carrier protein] -> Nicotinamide adenine dinucleotide + Palmitoyl-ACP (n-C16:0ACP)  (cytosol)
   Genes: WP_012169462.1 or WP_012170282.1 or WP_012173163.1

28. 3-oxoacyl-[acyl-carrier-protein] synthase (n-C18:0), EC 2.3.1.41
   H+ + Malonyl-[acyl-carrier protein] + Palmitoyl-ACP (n-C16:0ACP) -> 3-Oxooctadecanoyl-[acyl-carrier protein] + Acyl carrier protein + CO2  (cytosol)
   Genes: WP_012172835.1 or WP_012173162.1 or WP_043880257.1

29. 3-oxoacyl-[acyl-carrier-protein] reductase (n-C18:0), EC 1.1.1.100
   3-Oxooctadecanoyl-[acyl-carrier protein] + H+ + Nicotinamide adenine dinucleotide phosphate - reduced <-> (R)-3-Hydroxyoctadecanoyl-[acyl-carrier protein] + Nicotinamide adenine dinucleotide phosphate  (cytosol)
   Genes: WP_012168836.1 or WP_012170588.1 or WP_012172714.1 or WP_012172833.1

30. 3-hydroxyacyl-[acyl-carrier-protein] dehydratase (n-C18:0), EC 4.2.1.61
   (R)-3-Hydroxyoctadecanoyl-[acyl-carrier protein] -> H2O + Trans-octadec-2-enoyl-[acyl-carrier protein]  (cytosol)
   Genes: WP_012170930.1 or WP_043879825.1

31. Enoyl-[acyl-carrier-protein] reductase (NADH) (n-C18:0), EC 1.3.1.9
   H+ + Nicotinamide adenine dinucleotide - reduced + Trans-octadec-2-enoyl-[acyl-carrier protein] -> Nicotinamide adenine dinucleotide + Octadecanoyl-ACP (n-C18:0ACP)  (cytosol)
   Genes: WP_012169462.1 or WP_012170282.1 or WP_012173163.1

32. Enoyl-[acyl-carrier-protein] reductase (NADPH) (n-C18:0), EC 1.3.1.10
   H+ + Nicotinamide adenine dinucleotide phosphate - reduced + Trans-octadec-2-enoyl-[acyl-carrier protein] -> Nicotinamide adenine dinucleotide phosphate + Octadecanoyl-ACP (n-C18:0ACP)  (cytosol)
   Genes: WP_012170282.1 or WP_012173163.1

33. Acyl-[acyl-carrier-protein] synthetase  (n-C14:1), EC 6.2.1.20
   Acyl carrier protein + ATP + Tetradecenoate (n-C14:1) -> AMP + Diphosphate + Cis-tetradec-7-enoyl-[acyl-carrier protein] (n-C14:1)  (cytosol)

34. 3-oxoacyl-[acyl-carrier-protein] synthase (n-C16:1), EC 2.3.1.41
   H+ + Malonyl-[acyl-carrier protein] + Cis-tetradec-7-enoyl-[acyl-carrier protein] (n-C14:1) -> 3-oxo-cis-palm-9-eoyl-[acyl-carrier protein] + Acyl carrier protein + CO2  (cytosol)
   Genes: WP_012172835.1 or WP_012173162.1 or WP_043880257.1

35. 3-oxoacyl-[acyl-carrier-protein] reductase (n-C16:1), EC 1.1.1.100
   3-oxo-cis-palm-9-eoyl-[acyl-carrier protein] + H+ + Nicotinamide adenine dinucleotide phosphate - reduced -> (R)-3-hydroxy-cis-palm-9-eoyl-[acyl-carrier protein] + Nicotinamide adenine dinucleotide phosphate  (cytosol)
   Genes: WP_012168836.1 or WP_012170588.1 or WP_012172714.1 or WP_012172833.1

36. 3-hydroxyacyl-[acyl-carrier-protein] dehydratase (n-C16:1), EC 4.2.1.61
   (R)-3-hydroxy-cis-palm-9-eoyl-[acyl-carrier protein] -> H2O + Trans-3-cis-9-palmitoleoyl-[acyl-carrier protein]  (cytosol)
   Genes: WP_012170930.1 or WP_043879825.1

37. Enoyl-[acyl-carrier-protein] reductase (NADH) (n-C16:1), EC 1.3.1.9
   H+ + Nicotinamide adenine dinucleotide - reduced + Trans-3-cis-9-palmitoleoyl-[acyl-carrier protein] -> Cis-hexadec-9-enoyl-[acyl-carrier protein] (n-C16:1) + Nicotinamide adenine dinucleotide  (cytosol)
   Genes: WP_012169462.1 or WP_012170282.1 or WP_012173163.1

38. 3-oxoacyl-[acyl-carrier-protein] synthase (n-C18:1), EC 2.3.1.179
   H+ + Cis-hexadec-9-enoyl-[acyl-carrier protein] (n-C16:1) + Malonyl-[acyl-carrier protein] -> 3-oxo-cis-vacc-11-enoyl-[acyl-carrier protein] + Acyl carrier protein + CO2  (cytosol)
   Genes: WP_012172835.1 or WP_012173162.1 or WP_043880257.1

39. 3-oxoacyl-[acyl-carrier-protein] reductase (n-C18:1), EC 1.1.1.100
   3-oxo-cis-vacc-11-enoyl-[acyl-carrier protein] + H+ + Nicotinamide adenine dinucleotide phosphate - reduced -> (R)-3-hydroxy-cis-vacc-11-enoyl-[acyl-carrier protein] + Nicotinamide adenine dinucleotide phosphate  (cytosol)
   Genes: WP_012168836.1 or WP_012170588.1 or WP_012172714.1 or WP_012172833.1

40. 3-hydroxyacyl-[acyl-carrier-protein] dehydratase (n-C18:1), EC 4.2.1.61
   (R)-3-hydroxy-cis-vacc-11-enoyl-[acyl-carrier protein] -> H2O + Trans-3-cis-11-vacceoyl-[acyl-carrier protein]  (cytosol)
   Genes: WP_012170930.1 or WP_043879825.1

41. Enoyl-[acyl-carrier-protein] reductase (NADH) (n-C18:1), EC 1.3.1.9
   H+ + Nicotinamide adenine dinucleotide - reduced + Trans-3-cis-11-vacceoyl-[acyl-carrier protein] -> Nicotinamide adenine dinucleotide + Cis-octadec-11-enoyl-[acyl-carrier protein] (n-C18:1)  (cytosol)
   Genes: WP_012169462.1 or WP_012170282.1 or WP_012173163.1

42. Enoyl-[acyl-carrier-protein] reductase (NADPH) (n-C18:1), EC 1.3.1.10
   H+ + Nicotinamide adenine dinucleotide phosphate - reduced + Trans-3-cis-11-vacceoyl-[acyl-carrier protein] -> Nicotinamide adenine dinucleotide phosphate + Cis-octadec-11-enoyl-[acyl-carrier protein] (n-C18:1)  (cytosol)
   Genes: WP_012170282.1 or WP_012173163.1

43. Acyl-[acyl-carrier-protein] synthetase  (n-C18:1)
   Acyl carrier protein + ATP + Octadecenoate (n-C18:1) -> AMP + Cis-octadec-11-enoyl-[acyl-carrier protein] (n-C18:1) + Diphosphate  (cytosol)

44. Acyl-[acyl-carrier-protein] synthetase  (n-C18:0), EC 6.2.1.20
   Acyl carrier protein + ATP + Octadecanoate (n-C18:0) -> AMP + Octadecanoyl-ACP (n-C18:0ACP) + Diphosphate  (cytosol)

45. Acyl-[acyl-carrier-protein] synthetase  (n-C12:0), EC 6.2.1.
   Acyl carrier protein + ATP + Dodecanoate (n-C12:0) -> AMP + Dodecanoyl-ACP (n-C12:0ACP) + Diphosphate  (cytosol)

46. Enoyl-[acyl-carrier-protein] reductase (NADPH) (n-C16:1), EC 1.3.1.10
   H+ + Nicotinamide adenine dinucleotide phosphate - reduced + Trans-3-cis-9-palmitoleoyl-[acyl-carrier protein] -> Cis-hexadec-9-enoyl-[acyl-carrier protein] (n-C16:1) + Nicotinamide adenine dinucleotide phosphate  (cytosol)
   Genes: WP_012170282.1 or WP_012173163.1

47. Enoyl-[acyl-carrier-protein] reductase (NADPH) (n-C16:0), EC 1.3.1.10
   H+ + Nicotinamide adenine dinucleotide phosphate - reduced + Trans-Hexadec-2-enoyl-[acyl-carrier protein] -> Nicotinamide adenine dinucleotide phosphate + Palmitoyl-ACP (n-C16:0ACP)  (cytosol)
   Genes: WP_012170282.1 or WP_012173163.1

48. Enoyl-[acyl-carrier-protein] reductase (NADPH) (n-C14:0), EC 2.3.1.86
   H+ + Nicotinamide adenine dinucleotide phosphate - reduced + Trans-Tetradec-2-enoyl-[acyl-carrier protein] -> Myristoyl-ACP (n-C14:0ACP) + Nicotinamide adenine dinucleotide phosphate  (cytosol)
   Genes: WP_012170282.1 or WP_012173163.1

49. Enoyl-[acyl-carrier-protein] reductase (NADPH) (n-C12:0), EC 2.3.1.86
   H+ + Nicotinamide adenine dinucleotide phosphate - reduced + Trans-Dodec-2-enoyl-[acyl-carrier protein] -> Dodecanoyl-ACP (n-C12:0ACP) + Nicotinamide adenine dinucleotide phosphate  (cytosol)
   Genes: WP_012170282.1 or WP_012173163.1

50. Enoyl-[acyl-carrier-protein] reductase (NADPH) (n-C10:0), EC 2.3.1.86
   H+ + Nicotinamide adenine dinucleotide phosphate - reduced + Trans-Dec-2-enoyl-[acyl-carrier protein] -> Decanoyl-ACP (n-C10:0ACP) + Nicotinamide adenine dinucleotide phosphate  (cytosol)
   Genes: WP_012170282.1 or WP_012173163.1

51. Trans-2-decenoyl-ACP isomerase
   Trans-Dec-2-enoyl-[acyl-carrier protein] <-> Cis-dec-3-enoyl-[acyl-carrier protein] (n-C10:1)  (cytosol)
   Genes: WP_012170930.1 or WP_043879825.1

52. 3-oxoacyl-[acyl-carrier-protein] synthase (n-C12:1), EC 2.3.1.41
   Cis-dec-3-enoyl-[acyl-carrier protein] (n-C10:1) + H+ + Malonyl-[acyl-carrier protein] -> 3-oxo-cis-dodec-5-enoyl-[acyl-carrier protein] + Acyl carrier protein + CO2  (cytosol)
   Genes: WP_012172835.1 or WP_012173162.1 or WP_043880257.1

53. 3-oxoacyl-[acyl-carrier-protein] reductase (n-C12:1), EC 1.1.1.100
   3-oxo-cis-dodec-5-enoyl-[acyl-carrier protein] + H+ + Nicotinamide adenine dinucleotide phosphate - reduced -> (R)-3-hydroxy-cis-dodec-5-enoyl-[acyl-carrier protein] + Nicotinamide adenine dinucleotide phosphate  (cytosol)
   Genes: WP_012168836.1 or WP_012170588.1 or WP_012172714.1 or WP_012172833.1

54. 3-hydroxyacyl-[acyl-carrier-protein] dehydratase (n-C12:1), EC 4.2.1.61
   (R)-3-hydroxy-cis-dodec-5-enoyl-[acyl-carrier protein] -> H2O + Trans-3-cis-5-dodecenoyl-[acyl-carrier protein]  (cytosol)
   Genes: WP_012170930.1 or WP_043879825.1

55. Enoyl-[acyl-carrier-protein] reductase (NADH) (n-C12:1), EC 1.3.1.9
   H+ + Nicotinamide adenine dinucleotide - reduced + Trans-3-cis-5-dodecenoyl-[acyl-carrier protein] -> Cis-dodec-5-enoyl-[acyl-carrier protein] (n-C12:1) + Nicotinamide adenine dinucleotide  (cytosol)
   Genes: WP_012169462.1 or WP_012170282.1 or WP_012173163.1

56. 3-oxoacyl-[acyl-carrier-protein] synthase (n-C14:1), EC 2.3.1.41
   Cis-dodec-5-enoyl-[acyl-carrier protein] (n-C12:1) + H+ + Malonyl-[acyl-carrier protein] -> 3-oxo-cis-myristol-7-eoyl-[acyl-carrier protein] + Acyl carrier protein + CO2  (cytosol)
   Genes: WP_012172835.1 or WP_012173162.1 or WP_043880257.1

57. 3-oxoacyl-[acyl-carrier-protein] reductase (n-C14:1), EC 1.1.1.100
   3-oxo-cis-myristol-7-eoyl-[acyl-carrier protein] + H+ + Nicotinamide adenine dinucleotide phosphate - reduced -> (R)-3-hydroxy-cis-myristol-7-eoyl-[acyl-carrier protein] + Nicotinamide adenine dinucleotide phosphate  (cytosol)
   Genes: WP_012168836.1 or WP_012170588.1 or WP_012172714.1 or WP_012172833.1

58. 3-hydroxyacyl-[acyl-carrier-protein] dehydratase (n-C14:1), EC 4.2.1.61
   (R)-3-hydroxy-cis-myristol-7-eoyl-[acyl-carrier protein] -> H2O + Trans-3-cis-7-myristoleoyl-[acyl-carrier protein]  (cytosol)
   Genes: WP_012170930.1 or WP_043879825.1

59. Enoyl-[acyl-carrier-protein] reductase (NADH) (n-C14:1), EC 1.3.1.9
   H+ + Nicotinamide adenine dinucleotide - reduced + Trans-3-cis-7-myristoleoyl-[acyl-carrier protein] -> Nicotinamide adenine dinucleotide + Cis-tetradec-7-enoyl-[acyl-carrier protein] (n-C14:1)  (cytosol)
   Genes: WP_012169462.1 or WP_012170282.1 or WP_012173163.1

60. Enoyl-[acyl-carrier-protein] reductase (NADPH) (n-C14:1), EC 1.3.1.10
   H+ + Nicotinamide adenine dinucleotide phosphate - reduced + Trans-3-cis-7-myristoleoyl-[acyl-carrier protein] -> Nicotinamide adenine dinucleotide phosphate + Cis-tetradec-7-enoyl-[acyl-carrier protein] (n-C14:1)  (cytosol)
   Genes: WP_012170282.1 or WP_012173163.1

61. Enoyl-[acyl-carrier-protein] reductase (NADPH) (n-C12:1), EC 1.3.1.10
   H+ + Nicotinamide adenine dinucleotide phosphate - reduced + Trans-3-cis-5-dodecenoyl-[acyl-carrier protein] -> Cis-dodec-5-enoyl-[acyl-carrier protein] (n-C12:1) + Nicotinamide adenine dinucleotide phosphate  (cytosol)
   Genes: WP_012170282.1 or WP_012173163.1

62. Enoyl-[acyl-carrier-protein] reductase (NADPH) (n-C8:0), EC 2.3.1.86
   H+ + Nicotinamide adenine dinucleotide phosphate - reduced + Trans-Oct-2-enoyl-[acyl-carrier protein] -> Nicotinamide adenine dinucleotide phosphate + Octanoyl-ACP (n-C8:0ACP)  (cytosol)
   Genes: WP_012170282.1 or WP_012173163.1

63. Enoyl-[acyl-carrier-protein] reductase (NADPH) (n-C6:0), EC 2.3.1.86
   H+ + Nicotinamide adenine dinucleotide phosphate - reduced + Trans-Hex-2-enoyl-[acyl-carrier protein] -> Hexanoyl-ACP (n-C6:0ACP) + Nicotinamide adenine dinucleotide phosphate  (cytosol)
   Genes: WP_012170282.1 or WP_012173163.1

64. Enoyl-[acyl-carrier-protein] reductase (NADPH) (n-C4:0), EC 2.3.1.86
   But-2-enoyl-[acyl-carrier protein] + H+ + Nicotinamide adenine dinucleotide phosphate - reduced -> Butyryl-ACP (n-C4:0ACP) + Nicotinamide adenine dinucleotide phosphate  (cytosol)
   Genes: WP_012170282.1 or WP_012173163.1

65. D-alanine-D-alanine ligase (reversible), EC 6.3.2.4
   2 D-Alanine + ATP <-> ADP + D-Alanyl-D-alanine + H+ + Phosphate  (cytosol)
   Genes: WP_012173080.1

66. UDP-N-acetylmuramoyl-L-alanyl-D-glutamyl-meso-2,6-diaminopimeloyl-D-alanyl-D-alanine synthetase, EC 6.3.2.10
   D-Alanyl-D-alanine + ATP + UDP-N-acetylmuramoyl-L-alanyl-D-gamma-glutamyl-meso-2,6-diaminopimelate -> ADP + H+ + Phosphate + UDP-N-acetylmuramoyl-L-alanyl-D-glutamyl-meso-2,6-diaminopimeloyl-D-alanyl-D-alanine  (cytosol)
   Genes: WP_012173061.1

67. Phospho-N-acetylmuramoyl-pentapeptide-transferase (meso-2,6-diaminopimelate), EC 2.7.8.13
   Undecaprenyl phosphate + UDP-N-acetylmuramoyl-L-alanyl-D-glutamyl-meso-2,6-diaminopimeloyl-D-alanyl-D-alanine -> Undecaprenyl-diphospho-N-acetylmuramoyl-L-alanyl-D-glutamyl-meso-2,6-diaminopimeloyl-D-alanyl-D-alanine + UMP  (cytosol)
   Genes: WP_012173060.1

68. UDP-N-acetylglucosamine-N-acetylmuramyl-(pentapeptide)pyrophosphoryl-undecaprenol N-acetylglucosamine transferase, EC 2.4.1.227
   UDP-N-acetyl-D-glucosamine + Undecaprenyl-diphospho-N-acetylmuramoyl-L-alanyl-D-glutamyl-meso-2,6-diaminopimeloyl-D-alanyl-D-alanine -> H+ + Undecaprenyl-diphospho-N-acetylmuramoyl-(N-acetylglucosamine)-L-ala-D-glu-meso-2,6-diaminopimeloyl-D-ala-D-ala + UDP  (cytosol)
   Genes: WP_012173074.1

69. Ethanolamine ammonia-lyase, EC 4.3.1.7
   Ethanolamine -> Acetaldehyde + Ammonium  (cytosol)
   Genes: WP_012172087.1 and WP_012172088.1

70. Fatty-acid-CoA ligase (decanoate transport via vectoral Co-A coupling)
   ATP [cytosol] + Coenzyme A [cytosol] + Decanoate (n-C10:0) [periplasm] + H+ [periplasm] -> AMP [cytosol] + Decanoyl-CoA (n-C10:0CoA) [cytosol] + H+ [cytosol] + Diphosphate [cytosol]
   Genes: WP_012169080.1 or WP_012169110.1 or WP_012170004.1 or WP_012173055.1 or WP_043879395.1

71. Fatty-acid-CoA thioesterase (decanoate), EC 3.1.2.2
   Decanoyl-CoA (n-C10:0CoA) + H2O -> Coenzyme A + Decanoate (n-C10:0) + H+  (cytosol)
   Genes: WP_043879717.1

72. Fatty-acid-CoA ligase (dodecanoate transport via vectoral Co-A coupling)
   ATP [cytosol] + Coenzyme A [cytosol] + Dodecanoate (n-C12:0) [periplasm] + H+ [periplasm] -> AMP [cytosol] + Dodecanoyl-CoA (n-C12:0CoA) [cytosol] + H+ [cytosol] + Diphosphate [cytosol]
   Genes: WP_012169080.1 or WP_012169110.1 or WP_012170004.1 or WP_012173055.1 or WP_043879395.1

73. Fatty-acid-CoA thioesterase (dodecanoate), EC 3.1.2.2
   Dodecanoyl-CoA (n-C12:0CoA) + H2O -> Coenzyme A + Dodecanoate (n-C12:0) + H+  (cytosol)
   Genes: WP_043879717.1

74. Fatty-acid-CoA ligase (tetradecanoate transport via vectoral Co-A coupling)
   ATP [cytosol] + Coenzyme A [cytosol] + H+ [periplasm] + Tetradecanoate (n-C14:0) [periplasm] -> AMP [cytosol] + H+ [cytosol] + Diphosphate [cytosol] + Tetradecanoyl-CoA (n-C14:0CoA) [cytosol]
   Genes: WP_012169080.1 or WP_012169110.1 or WP_012170004.1 or WP_012173055.1 or WP_043879395.1

75. Fatty-acid-CoA thioesterase (tetradecanoate), EC 3.1.2.2
   H2O + Tetradecanoyl-CoA (n-C14:0CoA) -> Coenzyme A + H+ + Tetradecanoate (n-C14:0)  (cytosol)
   Genes: WP_012170148.1 or WP_043879717.1

76. Fatty-acid-CoA ligase (tetradecenoate transport via vectoral Co-A coupling)
   ATP [cytosol] + Coenzyme A [cytosol] + H+ [periplasm] + Tetradecenoate (n-C14:1) [periplasm] -> AMP [cytosol] + H+ [cytosol] + Diphosphate [cytosol] + Tetradecenoyl-CoA (n-C14:1CoA) [cytosol]
   Genes: WP_012169110.1 or WP_012170004.1 or WP_012173055.1 or WP_043879395.1

77. Fatty-acid-CoA thioesterase (tetradecenoate)
   H2O + Tetradecenoyl-CoA (n-C14:1CoA) -> Coenzyme A + H+ + Tetradecenoate (n-C14:1)  (cytosol)
   Genes: WP_043879717.1

78. Fatty-acid-CoA ligase (hexadecanoate transport via vectoral Co-A coupling)
   ATP [cytosol] + Coenzyme A [cytosol] + H+ [periplasm] + Hexadecanoate (n-C16:0) [periplasm] -> AMP [cytosol] + H+ [cytosol] + Palmitoyl-CoA (n-C16:0CoA) [cytosol] + Diphosphate [cytosol]
   Genes: WP_012169080.1 or WP_012169110.1 or WP_012170004.1 or WP_012173055.1 or WP_043879395.1

79. Fatty-acid-CoA thioesterase (hexadecanoate), EC 3.1.2.22
   H2O + Palmitoyl-CoA (n-C16:0CoA) -> Coenzyme A + H+ + Hexadecanoate (n-C16:0)  (cytosol)
   Genes: WP_012170148.1 or WP_043879717.1

80. Fatty-acid-CoA ligase (hexadecenoate transport via vectoral Co-A coupling)
   ATP [cytosol] + Coenzyme A [cytosol] + H+ [periplasm] + Hexadecenoate (n-C16:1) [periplasm] -> AMP [cytosol] + H+ [cytosol] + Hexadecenoyl-CoA (n-C16:1CoA) [cytosol] + Diphosphate [cytosol]
   Genes: WP_012169110.1 or WP_012170004.1 or WP_012173055.1 or WP_043879395.1

81. Fatty-acid-CoA thioesterase (hexadecenoate)
   H2O + Hexadecenoyl-CoA (n-C16:1CoA) -> Coenzyme A + H+ + Hexadecenoate (n-C16:1)  (cytosol)
   Genes: WP_012170148.1 or WP_043879717.1

82. Fatty-acid-CoA ligase (octadecanoate transport via vectoral Co-A coupling)
   ATP [cytosol] + Coenzyme A [cytosol] + H+ [periplasm] + Octadecanoate (n-C18:0) [periplasm] -> AMP [cytosol] + H+ [cytosol] + Diphosphate [cytosol] + Stearoyl-CoA (n-C18:0CoA) [cytosol]
   Genes: WP_012169110.1 or WP_012170004.1 or WP_012173055.1 or WP_043879395.1

83. Fatty-acid-CoA thioesterase (octadecanoate), EC 3.1.2.2
   H2O + Stearoyl-CoA (n-C18:0CoA) -> Coenzyme A + H+ + Octadecanoate (n-C18:0)  (cytosol)
   Genes: WP_043879717.1

84. Fatty-acid-CoA ligase (octadecenoate transport via vectoral Co-A coupling)
   ATP [cytosol] + Coenzyme A [cytosol] + H+ [periplasm] + Octadecenoate (n-C18:1) [periplasm] -> AMP [cytosol] + H+ [cytosol] + Octadecenoyl-CoA (n-C18:1CoA) [cytosol] + Diphosphate [cytosol]
   Genes: WP_012169110.1 or WP_012170004.1 or WP_012173055.1 or WP_043879395.1

85. Fatty-acid-CoA thioesterase (octadecenoate)
   H2O + Octadecenoyl-CoA (n-C18:1CoA) -> Coenzyme A + H+ + Octadecenoate (n-C18:1)  (cytosol)
   Genes: WP_043879717.1

86. Fatty-acid-CoA ligase (hexanoate transport via vectoral Co-A coupling)
   ATP [cytosol] + Coenzyme A [cytosol] + H+ [periplasm] + Hexanoate (n-C6:0) [periplasm] -> AMP [cytosol] + H+ [cytosol] + Hexanoyl-CoA (n-C6:0CoA) [cytosol] + Diphosphate [cytosol]
   Genes: WP_012169080.1 or WP_012169110.1 or WP_012170004.1 or WP_012173055.1 or WP_043879395.1

87. Fatty-acid-CoA thioesterase (hexanoate)
   H2O + Hexanoyl-CoA (n-C6:0CoA) -> Coenzyme A + H+ + Hexanoate (n-C6:0)  (cytosol)
   Genes: WP_043879717.1

88. Fatty-acid-CoA ligase (octanoate transport via vectoral Co-A coupling)
   ATP [cytosol] + Coenzyme A [cytosol] + H+ [periplasm] + Octanoate (n-C8:0) [periplasm] -> AMP [cytosol] + H+ [cytosol] + Octanoyl-CoA (n-C8:0CoA) [cytosol] + Diphosphate [cytosol]
   Genes: WP_012169080.1 or WP_012169110.1 or WP_012170004.1 or WP_012173055.1 or WP_043879395.1

89. Fatty-acid-CoA thioesterase (octanoate)
   H2O + Octanoyl-CoA (n-C8:0CoA) -> Coenzyme A + H+ + Octanoate (n-C8:0)  (cytosol)
   Genes: WP_043879717.1

90. Glucosamine-1-phosphate N-acetyltransferase, EC 2.3.1.157
   Acetyl-CoA + D-Glucosamine 1-phosphate -> N-Acetyl-D-glucosamine 1-phosphate + Coenzyme A + H+  (cytosol)
   Genes: WP_012170246.1

91. UDP-N-acetylglucosamine diphosphorylase, EC 2.7.7.23
   N-Acetyl-D-glucosamine 1-phosphate + H+ + UTP -> Diphosphate + UDP-N-acetyl-D-glucosamine  (cytosol)
   Genes: WP_012170246.1

92. UDP-N-acetylglucosamine 1-carboxyvinyltransferase, EC 2.5.1.7
   Phosphoenolpyruvate + UDP-N-acetyl-D-glucosamine -> Phosphate + UDP-N-acetyl-3-O-(1-carboxyvinyl)-D-glucosamine  (cytosol)
   Genes: WP_012171675.1

93. UDP-N-acetylenolpyruvoylglucosamine reductase, EC 1.3.1.98
   H+ + Nicotinamide adenine dinucleotide phosphate - reduced + UDP-N-acetyl-3-O-(1-carboxyvinyl)-D-glucosamine -> Nicotinamide adenine dinucleotide phosphate + UDP-N-acetylmuramate  (cytosol)
   Genes: WP_012173079.1

94. UDP-N-acetylmuramoyl-L-alanine synthetase, EC 6.3.2.8
   L-Alanine + ATP + UDP-N-acetylmuramate -> ADP + H+ + Phosphate + UDP-N-acetylmuramoyl-L-alanine  (cytosol)
   Genes: WP_012173075.1

95. UDP-N-acetylmuramoyl-L-alanyl-D-glutamate synthetase, EC 6.3.2.9
   ATP + D-Glutamate + UDP-N-acetylmuramoyl-L-alanine -> ADP + H+ + Phosphate + UDP-N-acetylmuramoyl-L-alanyl-D-glutamate  (cytosol)
   Genes: WP_043879865.1

96. UDP-N-acetylmuramoyl-L-alanyl-D-glutamyl-meso-2,6-diaminopimelate synthetase, EC 6.3.2.13
   Meso-2,6-Diaminoheptanedioate + ATP + UDP-N-acetylmuramoyl-L-alanyl-D-glutamate -> ADP + H+ + Phosphate + UDP-N-acetylmuramoyl-L-alanyl-D-gamma-glutamyl-meso-2,6-diaminopimelate  (cytosol)
   Genes: WP_043879794.1

97. Alpha-D-glucose cytidylyltransferase, EC 2.7.7.33
   CTP + D-Glucose 1-phosphate + H+ <-> Diphosphate + CDP-glucose  (cytosol)
   Genes: WP_012172003.1

98. CDP glucose 4 6 dehydratase, EC 4.2.1.45
   CDP-glucose -> H2O + CDP-4-dehydro-6-deoxy-D-glucose  (cytosol)

99. CDP 4 dehydro 6 deoxyglucose reductase
   H+ + Nicotinamide adenine dinucleotide - reduced + CDP-4-dehydro-6-deoxy-D-glucose -> H2O + Nicotinamide adenine dinucleotide + CDP-4-dehydro-3-6-dideoxy-D-glucose  (cytosol)

100. CDP abequose synthase
   H+ + Nicotinamide adenine dinucleotide - reduced + CDP-4-dehydro-3-6-dideoxy-D-glucose -> Nicotinamide adenine dinucleotide + CDP-abequose  (cytosol)

101. Glucose-1-phosphate thymidylyltransferase, EC 2.7.7.24
   DTTP + D-Glucose 1-phosphate + H+ -> DTDPglucose + Diphosphate  (cytosol)
   Genes: WP_012170359.1 or WP_012172003.1

102. DTDPglucose 4,6-dehydratase, EC 4.2.1.46
   DTDPglucose -> DTDP-4-dehydro-6-deoxy-D-glucose + H2O  (cytosol)
   Genes: WP_012168573.1 or WP_012168584.1 or WP_043879549.1 or WP_043880200.1

103. DTDP-4-dehydrorhamnose 3,5-epimerase, EC 5.1.3.13
   DTDP-4-dehydro-6-deoxy-D-glucose -> DTDP-4-dehydro-6-deoxy-L-mannose  (cytosol)
   Genes: WP_012170362.1 or WP_012172000.1

104. DTDP-4-dehydrorhamnose reductase, EC 1.1.1.133
   DTDP-4-dehydro-6-deoxy-L-mannose + H+ + Nicotinamide adenine dinucleotide phosphate - reduced -> DTDP-L-rhamnose + Nicotinamide adenine dinucleotide phosphate  (cytosol)
   Genes: WP_043880199.1

105. UTP-glucose-1-phosphate uridylyltransferase (irreversible), EC 2.7.7.9
   D-Glucose 1-phosphate + H+ + UTP -> Diphosphate + UDPglucose  (cytosol)
   Genes: WP_043878721.1

106. UDPglucose 6-dehydrogenase, EC 1.1.1.22
   H2O + 2 Nicotinamide adenine dinucleotide + UDPglucose -> 3 H+ + 2 Nicotinamide adenine dinucleotide - reduced + UDP-D-glucuronate  (cytosol)
   Genes: WP_012170787.1

107. Glutamine-fructose-6-phosphate transaminase, EC 2.6.1.16
   D-Fructose 6-phosphate + L-Glutamine -> D-Glucosamine 6-phosphate + L-Glutamate  (cytosol)
   Genes: WP_012170247.1

108. Phosphoglucosamine mutase, EC 5.4.2.10
   D-Glucosamine 1-phosphate <-> D-Glucosamine 6-phosphate  (cytosol)
   Genes: WP_012169506.1

109. Glutamate racemase, EC 5.1.1.3
   D-Glutamate <-> L-Glutamate  (cytosol)
   Genes: WP_012170749.1

110. Murein D,D-carboxypeptidase (murein5px4p) (periplasm), EC 3.4.16.4
   H2O + Two disacharide linked murein units, pentapeptide crosslinked tetrapeptide (A2pm->D-ala) (middle of chain) -> D-Alanine + Two disacharide linked murein units, tetrapeptide corsslinked tetrapeptide (A2pm->D-ala) (middle of chain)  (extracellular space)
   Genes: WP_081433902.1

111. Murein D,D-carboxypeptidase (murein5px4px4p) (periplasm), EC 3.4.16.4
   H2O + Three disacharide linked murein units (pentapeptide crosslinked tetrapeptide (A2pm->D-ala) tetrapeptide corsslinked tetrapeptide (A2pm->D-ala)) (middle of chain) -> D-Alanine + Three disacharide linked murein units (tetrapeptide crosslinked tetrapeptide (A2pm->D-ala) & tetrapeptide corsslinked tetrapeptide (A2pm->D-ala)) (middle of chain)  (extracellular space)
   Genes: WP_081433902.1

112. Murein D,D-carboxypeptidase (murein5p5p) (periplasm), EC 3.4.16.4
   H2O + Two linked disacharide pentapeptide murein units (uncrosslinked, middle of chain) -> D-Alanine + Two linked disacharide pentapeptide and tetrapeptide murein units (uncrosslinked, middle of chain)  (extracellular space)
   Genes: WP_081433902.1

113. Murein D,D-carboxypeptidase (murein5p4p) (periplasm), EC 3.4.16.4
   H2O + Two linked disacharide pentapeptide and tetrapeptide murein units (uncrosslinked, middle of chain) -> D-Alanine + Two linked disacharide tetrapeptide murein units (uncrosslinked, middle of chain)  (extracellular space)
   Genes: WP_081433902.1

114. Murein D,D-carboxypeptidase (murein5p3p) (periplasm), EC 3.4.16.4
   H2O + Two linked disacharide pentapeptide and tripeptide murein units (uncrosslinked, middle of chain) -> D-Alanine + Two linked disacharide tetrapeptide and tripeptide murein units (uncrosslinked, middle of chain)  (extracellular space)
   Genes: WP_081433902.1

115. Myo-inositol 1-phosphatase, EC 3.1.3.25
   H2O + 1D-myo-Inositol 1-phosphate -> Myo-Inositol + Phosphate  (cytosol)
   Genes: WP_012169029.1 or WP_012172788.1 or WP_081433973.1

116. O-antigen Acetyl-Transferase
   Acetyl-CoA + Undecaprenyl diphosphate galactose-rhamnose-mannose-abequose -> Coenzyme A + Undecaprenyl diphosphate galactose-rhamnose-mannose-abequose-acetyl  (cytosol)

117. Undecaprenyl-diphosphatase
   H2O + Undecaprenyl diphosphate -> H+ + Phosphate + Undecaprenyl phosphate  (cytosol)
   Genes: WP_043879835.1

118. Undecaprenyl phosphate 4-amino-4-deoxy L-arabinose synthase
   Undecaprenyl phosphate + Uridine 5''-diphospho-{beta}-4-deoxy-4-amino-L-arabinose -> Undecaprenyl phosphate-4-amino-4-deoxy-L-arabinose + UDP  (cytosol)
   Genes: WP_043879049.1

119. GDP-mannose phyrophosphatase, EC 3.6.1.21
   GDP-D-mannose + H2O -> GMP + 2 H+ + D-Mannose 1-phosphate  (cytosol)

120. Mannose-1-phosphate guanylyltransferase (GDP), EC 2.7.7.22
   GDP + H+ + D-Mannose 1-phosphate -> GDP-D-mannose + Phosphate  (cytosol)
   Genes: WP_043878693.1

Genes: WP_012170930.1, WP_043879825.1, WP_012168836.1, WP_012170588.1, WP_012172714.1, WP_012172833.1, WP_012172835.1, WP_012173162.1, WP_043880257.1, WP_012173080.1, WP_012169462.1, WP_012170282.1, WP_012173163.1, WP_012172087.1, WP_012172088.1, WP_043879717.1, WP_012170148.1, WP_012169080.1, WP_012169110.1, WP_012170004.1, WP_012173055.1, WP_043879395.1, WP_012170246.1, WP_012172003.1, WP_012170359.1, WP_043878721.1, WP_012170247.1, WP_012170749.1, WP_043878693.1, WP_081433902.1, WP_012169029.1, WP_012172788.1, WP_081433973.1, WP_012173060.1, WP_012169506.1, WP_012170362.1, WP_012172000.1, WP_043880199.1, WP_012168573.1, WP_012168584.1, WP_043879549.1, WP_043880200.1, WP_043879794.1, WP_012171675.1, WP_012173074.1, WP_043879865.1, WP_012173075.1, WP_012173079.1, WP_043879835.1, WP_012170787.1, WP_012173061.1, WP_043879049.1

Subsystem: Cell Envelope Biosynthesis